# Protein biosynthesis > ribosome biogenesis > small ribosomal subunit (SSU) > SSU processome > pre-40S ribosomal subunit nuclear assembly > MPP10 module

Organism: Manihot esculenta
Source: MapMan bin assignment (MapMan store resource 540)

Protein biosynthesis > ribosome biogenesis > small ribosomal subunit (SSU) > SSU processome > pre-40S ribosomal subunit nuclear assembly > MPP10 module > assembly factor (Imp3) (1):
- LOC110615770 (U3 small nucleolar ribonucleoprotein protein IMP3)

Protein biosynthesis > ribosome biogenesis > small ribosomal subunit (SSU) > SSU processome > pre-40S ribosomal subunit nuclear assembly > MPP10 module > assembly factor (Imp4) (1):
manes.11g003400

Protein biosynthesis > ribosome biogenesis > small ribosomal subunit (SSU) > SSU processome > pre-40S ribosomal subunit nuclear assembly > MPP10 module > assembly factor (Mpp10) (1):
LOC110600396

Identifier: 17.1.3.2.1.1
Parent bin: Protein biosynthesis > ribosome biogenesis > small ribosomal subunit (SSU) > SSU processome > pre-40S ribosomal subunit nuclear assembly
Child terms with annotated genes: Protein biosynthesis > ribosome biogenesis > small ribosomal subunit (SSU) > SSU processome > pre-40S ribosomal subunit nuclear assembly > MPP10 module > assembly factor (Imp3) (1); Protein biosynthesis > ribosome biogenesis > small ribosomal subunit (SSU) > SSU processome > pre-40S ribosomal subunit nuclear assembly > MPP10 module > assembly factor (Imp4) (1); Protein biosynthesis > ribosome biogenesis > small ribosomal subunit (SSU) > SSU processome > pre-40S ribosomal subunit nuclear assembly > MPP10 module > assembly factor (Mpp10) (1)
